MapMan bin: Chromatin organisation > post-translational histone modification > histone acetylation > histone acetyltransferase (HAC/HPCAT)
Species: Lotus japonicus
Database: MapMan bin assignment (PLAZA 5.0)
Identifier: 12.3.1.2
Parent bin: Chromatin organisation > post-translational histone modification > histone acetylation

Genes assigned to this bin (5):
- Lj2g0027369
- Lj3g0006194
- Lj5g0012560
- Lj5g0024138
- Lj5g0024613
